EMBL GEMs Vibrio toranzoniae CECT 7225: Reactions with no subsystem
Organism: Vibrio toranzoniae CECT 7225
12 reactions and 11 genes.

1. Flavodoxin reductase (NADPH), EC 1.19.1.1, 1.19.1.
   H+ + NADPH + Flavodoxin (oxidized) - obsolete => NADP+ + Flavodoxin (reduced) - obsolete  (cytosol)
   Genes: (fldA [WP_017056397_1] and OCU50_RS18955 [WP_060469241_1]) or (fldB [WP_060467194_1] and OCU50_RS18955 [WP_060469241_1])

2. Glutaredoxin reductase, EC 1.8.4.2
   Glutaredoxin (oxidized) + 2 Reduced glutathione => Glutaredoxin (reduced) + Oxidized glutathione  (cytosol)
   Genes: OCU50_RS08235 [WP_009847069_1] or OCU50_RS13110 [WP_017055839_1] or OCU50_RS04375 [WP_017056493_1] or OCU50_RS19660 [WP_060469358_1] or grxB [WP_060469427_1]

3. SCYSSL
   2 Reduced glutathione + S-Sulfo-L-cysteine <=> L-Cysteine + Oxidized glutathione + H+ + Sulfite  (cytosol)

4. Biomass reaction
   0.000215957 10-Formyltetrahydrofolate + 0.497466 L-Alanine + 0.000215957 S-Adenosyl-L-methionine + 0.286451 L-Arginine + 0.233442 L-Asparagine + 0.233442 L-Aspartate + 52.4155 ATP + 0.00504062 Calcium + 0.00504062 Chloride + 0.000557809 CoA + 9.68419e-05 Co2+ + 0.129292 CTP + 0.000686609 Cu2+ + 0.0886878 L-Cysteine + 0.0253397 DATP + 0.0261638 DCTP + 0.0261638 DGTP + 0.0253397 DTTP + 0.000215957 FAD + 0.00650293 Fe2+ + 0.00756142 Fe3+ + 0.254849 L-Glutamine + 0.254849 L-Glutamate + 0.59329 Glycine + 0.208303 GTP + 47.0666 H2O + 0.0917461 L-Histidine + 0.281354 L-Isoleucine + 0.189029 Potassium + 0.436303 L-Leucine + 0.332324 L-Lysine + 0.148832 L-Methionine + 0.00840103 Magnesium + 0.000215957 5,10-Methylenetetrahydrofolate + 0.000669178 Mn2+ + 9.68419e-05 Menaquinol 8 + 0.00177318 NAD+ + 0.000432883 NADP+ + 0.179414 L-Phenylalanine + 0.214074 L-Proline + 0.000215957 Pyridoxal 5'-phosphate + 0.000215957 Riboflavin + 0.208977 L-Serine + 0.004201 Sulfate + 0.000215957 5,6,7,8-Tetrahydrofolate + 0.000215957 Thiamine diphosphate + 0.245675 L-Threonine + 0.0550478 L-Tryptophan + 0.133541 L-Tyrosine + 0.0968419 Undecaprenyl-diphospho-N-acetylmuramoyl-(N-acetylglucosamine)-L-ala-D-glu-meso-2,6-diaminopimeloyl-D-ala-D-ala + 0.139553 UTP + 0.409798 L-Valine + 0.000330231 Zinc => 52.2462 ADP + 52.2462 H+ + 52.242 Phosphate + 0.749462 Diphosphate  (cytosol)

5. Acetohydroxy acid isomeroreductase, EC 1.1.1.86
   (S)-2-Acetolactate + H+ + NADPH => (R)-2,3-Dihydroxy-3-methylbutanoate + NADP+  (cytosol)
   Genes: ilvC [WP_060466862_1]

6. 3-ketoacyl-CoA thiolase, EC 2.3.1.9
   3-Oxohexanoyl-CoA + CoA => Acetyl-CoA + Butanoyl-CoA  (cytosol)
   Genes: fadI [WP_060468191_1] or fadA [WP_060468930_1]

7. Pyruvate synthase
   CoA + Pyruvate + Ferredoxin (oxidized form 4:2) <=> Acetyl-CoA + CO2 + H+ + Ferredoxin (reduced form 4:2)  (cytosol)

8. 3-ketoacyl-CoA thiolase, EC 2.3.1.9
   3-Oxooctanoyl-CoA + CoA => Acetyl-CoA + Hexanoyl-CoA (n-C6:0CoA)  (cytosol)
   Genes: fadI [WP_060468191_1] or fadA [WP_060468930_1]

9. 3-ketoacyl-CoA thiolase, EC 2.3.1.9
   3-Oxodecanoyl-CoA + CoA => Acetyl-CoA + Octanoyl-CoA (n-C8:0CoA)  (cytosol)
   Genes: fadI [WP_060468191_1] or fadA [WP_060468930_1]

10. 3-ketoacyl-CoA thiolase, EC 2.3.1.9
   3-Oxododecanoyl-CoA + CoA => Acetyl-CoA + Decanoyl-CoA (n-C10:0CoA)  (cytosol)
   Genes: fadI [WP_060468191_1] or fadA [WP_060468930_1]

11. 3-ketoacyl-CoA thiolase, EC 2.3.1.9
   3-Oxotetradecanoyl-CoA + CoA => Acetyl-CoA + Dodecanoyl-CoA (n-C12:0CoA)  (cytosol)
   Genes: fadI [WP_060468191_1] or fadA [WP_060468930_1]

12. 3-ketoacyl-CoA thiolase, EC 2.3.1.9
   3-Oxohexadecanoyl-CoA + CoA => Acetyl-CoA + Tetradecanoyl-CoA (n-C14:0CoA)  (cytosol)
   Genes: fadI [WP_060468191_1] or fadA [WP_060468930_1]

Genes: fldA, OCU50_RS18955, fldB, OCU50_RS08235, OCU50_RS13110, OCU50_RS04375, OCU50_RS19660, grxB, ilvC, fadI, fadA